MapMan bin: External stimuli response > light
Species: Eucalyptus grandis
Database: MapMan bin assignment (PLAZA 5.0)
Identifier: 26.1
Parent bin: External stimuli response
Child terms with annotated genes: External stimuli response > light > red/far red light (17); External stimuli response > light > UV-A/blue light (30); External stimuli response > light > UV-B light (4)

External stimuli response > light > red/far red light (17):
- LOC104426866 (transcription factor PIF1)
- LOC104440827 (phytochrome E)
- LOC104426540 (phytochrome A)
- LOC104438381 (F-box protein AFR)
- LOC104443382 (protein SUPPRESSOR OF PHYA-105 1)
- LOC104424712 (E3 ubiquitin-protein ligase COP1)
- LOC104433653 (protein FAR-RED ELONGATED HYPOCOTYL 3)
- LOC104452358 (phytochrome B)
- LOC104442415 (transcription factor PIF4)
- LOC104426456 (protein FAR-RED-ELONGATED HYPOCOTYL 1-LIKE)
- LOC104456759 (phytochrome A-associated F-box protein)
- LOC104426850 (phytochrome C)
- LOC104432672 (protein GRAVITROPIC IN THE LIGHT 1)
- LOC104436689 (protein FAR-RED ELONGATED HYPOCOTYL 1)
- LOC104441680 (protein SPA1-RELATED 2)
- LOC104438439 (protein FAR-RED IMPAIRED RESPONSE 1)
- LOC104431553 (transcription factor PIF3)

External stimuli response > light > UV-A/blue light (30):
LOC104418845, LOC104435947, LOC104433344, LOC104449580, LOC104453338, LOC104445453, LOC104438372, LOC104453655, LOC104433585, LOC104449235, LOC104447801, LOC104447950, LOC104456099, LOC104456504, LOC104425646, Eucgr.E02817, LOC104426324, LOC104425794, LOC104453955, LOC104421695, LOC104418764, Eucgr.B00480, LOC104425693, LOC104422540, LOC104433977,
LOC104419062, LOC104433535, LOC104414222, LOC104414242, LOC104453985

External stimuli response > light > UV-B light (4):
- LOC104415997 (ultraviolet-B receptor UVR8)
- LOC104426965 (WD repeat-containing protein RUP2)
- LOC104432591 (transcription factor HY5-like)
- LOC104437684 (transcription factor HY5)
